Organism: Gallus gallus

Receptors in cell-cell communication lists:
1. IL12RB1: listed by ConnectomeDB2025; inferred from the human pair; PMID 11114383
2. IL23R: listed by ConnectomeDB2025; inferred from the human pair; PMID 12023369, 29287995

Ligand: IL23A